7-cyano-7-deazaguanine biosynthesis in Clostridium combesii

Class: Purine metabolism. Proteins placed by automatic annotation (unreviewed entries).

Member: 6-carboxytetrahydropterin synthase (EC 4.1.2.50). Genes: queD (CS538_14785, A0A2G7HDE3), queD (CS538_12485, A0A2G7HEJ0)
  7,8-dihydroneopterin 3'-triphosphate + H2O = 6-carboxy-5,6,7,8-tetrahydropterin + triphosphate + acetaldehyde + 2 H(+) [RHEA:27966]
Member: 7-carboxy-7-deazaguanine synthase (EC 4.3.99.3). Genes: queE (CS538_12480, A0A2G7HEE3)
  6-carboxy-5,6,7,8-tetrahydropterin + H(+) = 7-carboxy-7-carbaguanine + NH4(+) [RHEA:27974]
Member: 7-cyano-7-deazaguanine synthase (EC 6.3.4.20). Genes: queC (CS538_12470, A0A2G7HEC8)
  7-carboxy-7-carbaguanine + NH4(+) + 2 ATP = 7-cyano-7-carbaguanine + 2 AMP + 2 diphosphate + 2 H(+) [RHEA:27982]
